transport > amino acids;transport > peptides and oligopeptides
Chlamydomonas reinhardtii, MapMan bin assignment (MapMan 3, JGI v5.5)

Parent bin: transport > amino acids;transport

Genes assigned to this bin (1):
- CHLRE_04g224700v5 (uncharacterized protein)
